Organism: Zea mays HP301
Source: MaizeGDB_E2P2_HP301 E2P2 pathway table (computationally predicted pathway/genome database)

Reactions in order:
1. H2O + L-arginine => urea + L-ornithine (EC 3.5.3.1)
   enzyme: arginase, encoded by Zm00027ab425410
2. L-ornithine + 2-oxoglutarate => L-glutamate + L-glutamate 5-semialdehyde (EC 2.6.1.13)
   enzyme: ornithine aminotransferase, encoded by Zm00027ab050790
3. L-glutamate 5-semialdehyde <=> H+ + H2O + (S)-1-pyrroline-5-carboxylate (spontaneous)
4. (S)-1-pyrroline-5-carboxylate + NAD(P)H + 2 H+ => L-proline + NAD(P)+ (EC 1.5.1.2)
   enzyme: pyrroline-5-carboxylate reductase, encoded by Zm00027ab142920

Genes (3): Zm00027ab425410, Zm00027ab050790, Zm00027ab142920

The pathway described above is: L-arginine degradation VI (arginase 2 pathway)

Identifier: ARG-PRO-PWY
Pathway class: L-arginine Degradation
Linked pathways: L-proline -> L-proline degradation
Evidence in the reference record: computational

Summary (from the reference record of this pathway):
In AraCyc: The existence of this pathway in Arabidopsis is supported by literature evidence. Arabidopsis enzymes were found for each step of this pathway, suggesting its existence in this organism. However the pathway as it is presented remains to be confirmed. The computational assignment of enzymes and genes to the pathway remains to be validated. In the meantime, more information on curated enzymes from other species can be obtained by clicking on the pathway unification link to MetaCyc (see below).
